Organism: Legionella pneumophila sub pneumophila Philadelphia 1, genome GCF_000008485.1 (Gammaproteobacteria); 2 of 3 orthologous groups of one pathway present.

- SrkA, Homoserine kinase (COG2334; EC 2.7.1.39): LPG_RS03800 (WP_010946504.1, 345 aa)
  L-homoserine + ATP = O-phospho-L-homoserine + ADP + H(+)
- ThrC, Threonine synthase (COG0498; EC 4.2.3.1): LPG_RS08230 (WP_010947370.1, 422 aa)
  O-phospho-L-homoserine + H2O = L-threonine + phosphate
Not found in this genome: ThrB (COG0083)

Pathway or system: Threonine biosynthesis.
